phaeogem Chrysoparadoxa australica: ergosterol biosynthesis II
Organism: Chrysoparadoxa australica
3 reactions and 6 genes.

1. RXN-13883
   fungisterol + 2 a ferrocytochrome b5 + dioxygen + 2 H+ -> ergosta-5,7-dienol + 2 a ferricytochrome b5 + 2 H2O  (cytosol)
   Genes: (C_australica_Contig_350_6_1) or (C_australica_Contig_538_7_1) or (C_australica_Contig_342_14_2)

2. RXN-20445
   3 dioxygen + 4α, 14α-dimethyl ergosta-8,25(27)-dienol + 3 a reduced [NADPH-hemoprotein reductase] -> 4α-methyl ergosta-8,14,25(27)-trienol + formate + 3 an oxidized [NADPH-hemoprotein reductase] + 4 H2O + H+  (cytosol)
   Genes: C_australica_Contig_365_13_1

3. RXN-20446
   H+ + 4α-methyl ergosta-8,14,25(27)-trienol + NADPH -> 4α-methyl ergosta-8,25(27)-dienol + NADP+  (cytosol)
   Genes: (C_australica_Contig_388_7_1) or (C_australica_Contig_546_2_1)